EMBL GEMs Loktanella rosea DSM 29591: Histidine metabolism
Organism: Loktanella rosea DSM 29591
12 reactions and 13 genes.
The model file names no subsystems; reactions are grouped by the subsystem or pathway that their identifiers have in BiGG, VMH, KEGG or MetaCyc, so a group may be only a fragment of its pathway.

reaction | equation | compartment | EC | gene rule | PMID
ALLTAHr: Allantoate amidinohydrolase  reversible | Allantoate + H2O ⇌ (-)-Ureidoglycolate + Urea | cytosol | 3.5.3.4 | - | -
NFORGLUAH: N-Formyl-L-glutamate amidohydrolase | H2O + N-Formyl-L-glutamate → Formate + L-Glutamate + 2 H+ | cytosol | 3.5.1.68 | WP_076660630.1 | -
HSTPT: Histidinol-phosphate transaminase | L-Glutamate + 3-(Imidazol-4-yl)-2-oxopropyl phosphate → 2-Oxoglutarate + L-Histidinol phosphate | cytosol | 2.6.1.9 | WP_076661094.1 | -
HISTP: Histidinol-phosphatase | H2O + L-Histidinol phosphate → L-Histidinol + Phosphate | cytosol | 3.1.3.15 | WP_076659129.1 | -
HISTD: Histidinol dehydrogenase | H2O + L-Histidinol + 2 NAD+ → 3 H+ + L-Histidine + 2 NADH | cytosol | 1.1.1.23 | WP_076658954.1 or WP_076659447.1 | -
PRPPS: Phosphoribosylpyrophosphate synthetase | ATP + Alpha-D-Ribose 5-phosphate ⇌ AMP + H+ + 5-Phospho-alpha-D-ribose 1-diphosphate | cytosol | 2.7.6.1 | WP_055294961.1 | -
ATPPRT: ATP phosphoribosyltransferase | ATP + 5-Phospho-alpha-D-ribose 1-diphosphate → Diphosphate + 1-(5-Phosphoribosyl)-ATP | cytosol | 2.4.2.17 | WP_076661009.1 | -
PRATPP: Phosphoribosyl-ATP pyrophosphatase | H2O + 1-(5-Phosphoribosyl)-ATP → H+ + Diphosphate + 1-(5-Phosphoribosyl)-AMP | cytosol | 3.6.1.31 | WP_076658413.1 or WP_076658891.1 | -
PRAMPC: Phosphoribosyl-AMP cyclohydrolase | H2O + 1-(5-Phosphoribosyl)-AMP → 1-(5-Phosphoribosyl)-5-[(5-phosphoribosylamino)methylideneamino]imidazole-4-carboxamide | cytosol | 3.5.4.19 | WP_076658413.1 or WP_076658891.1 | -
PRMICI: 1-(5-phosphoribosyl)-5-[(5-phosphoribosylamino)methylideneamino)imidazole-4-carboxamide isomerase | 1-(5-Phosphoribosyl)-5-[(5-phosphoribosylamino)methylideneamino]imidazole-4-carboxamide ⇌ 5-[(5-phospho-1-deoxyribulos-1-ylamino)methylideneamino]-1-(5-phosphoribosyl)imidazole-4-carboxamide | cytosol | 5.3.1.16 | WP_076658890.1 | -
IG3PS: Imidazole-glycerol-3-phosphate synthase | L-Glutamine + 5-[(5-phospho-1-deoxyribulos-1-ylamino)methylideneamino]-1-(5-phosphoribosyl)imidazole-4-carboxamide → 5-Amino-1-(5-Phospho-D-ribosyl)imidazole-4-carboxamide + D-erythro-1-(Imidazol-4-yl)glycerol 3-phosphate + L-Glutamate + H+ | cytosol | 4.1.3.- | WP_055296691.1 or (WP_055296691.1 and WP_076658885.1) | -
IGPDH: Imidazoleglycerol-phosphate dehydratase | D-erythro-1-(Imidazol-4-yl)glycerol 3-phosphate → H2O + 3-(Imidazol-4-yl)-2-oxopropyl phosphate | cytosol | 4.2.1.19 | WP_076658884.1 | -

Genes: WP_076661009.1, WP_076658954.1, WP_076659447.1, WP_076659129.1, WP_076661094.1, WP_055296691.1, WP_076658885.1, WP_076658884.1, WP_076660630.1, WP_076658413.1, WP_076658891.1, WP_076658890.1, WP_055294961.1